Prephenate biosynthesis in Mucor saturninus

Class: Metabolic intermediate biosynthesis. Proteins placed by automatic annotation (unreviewed entries).

Sub-pathway: prephenate from chorismate
Step 1 of 1: chorismate mutase (EC 5.4.99.5). Genes: INT47_000865 (A0A8H7RNP8)
  chorismate = prephenate [RHEA:13897]
Step 1 of 1: chorismate mutase (EC 5.4.99.5); prephenate dehydratase (EC 4.2.1.51). Genes: INT47_007940 (A0A8H7UT71)
  chorismate = prephenate [RHEA:13897]
  prephenate + H(+) = 3-phenylpyruvate + CO2 + H2O [RHEA:21648]
